Coenzyme metabolism > iron-sulfur cluster assembly machinery > plastidial SUF system > assembly phase > SUF-SE sulfur transfer complex > cysteine desulfurase component NFS2
Micromonas commoda, MapMan bin assignment (PLAZA 5.0)

Identifier: 7.11.1.1.2.1
Parent bin: Coenzyme metabolism > iron-sulfur cluster assembly machinery > plastidial SUF system > assembly phase > SUF-SE sulfur transfer complex

Genes assigned to this bin (1):
- MCO11G678
